Organism: Erigeron canadensis
Source: MapMan bin assignment (PLAZA 5.0)

Aminodeoxychorismate synthase (1):
ECA232G0614

Aminodeoxychorismate lyase (2):
ECA236G3192, ECA246G1163

MapMan bin: Coenzyme metabolism > tetrahydrofolate metabolism > p-aminobenzoate biosynthesis
Identifier: 7.5.1
Parent bin: Coenzyme metabolism > tetrahydrofolate metabolism
Child terms with annotated genes: Coenzyme metabolism > tetrahydrofolate metabolism > p-aminobenzoate biosynthesis > aminodeoxychorismate synthase (1); Coenzyme metabolism > tetrahydrofolate metabolism > p-aminobenzoate biosynthesis > aminodeoxychorismate lyase (2)
